# Aminoacyl-tRNA biosynthesis - Hirschia baltica
KEGG pathway hba00970
Organism: Hirschia baltica (Prokaryotes > Bacteria > Alphaproteobacteria > Hirschia)
The steps and any description are KEGG's general ones. This genome's genes are matched to them by orthology.
Class: Genetic Information Processing > Translation

## Reactions
  L-Asparaginyl-tRNA(Asn) => L-Aspartyl-tRNA(Asn). L-Asparaginyl-tRNA(Asn) + L-Glutamate + Orthophosphate + ADP <=> L-Aspartyl-tRNA(Asn) + L-Glutamine + ATP + H2O (R04212, EC 6.3.5.6). Catalysed by aspartyl-tRNA(Asn)/glutamyl-tRNA(Gln) amidotransferase subunit A: Hbal_1980; aspartyl-tRNA(Asn)/glutamyl-tRNA(Gln) amidotransferase subunit B: Hbal_1977; aspartyl-tRNA(Asn)/glutamyl-tRNA(Gln) amidotransferase subunit C: Hbal_1982.
  Glutaminyl-tRNA => L-Glutamyl-tRNA(Gln). Glutaminyl-tRNA + L-Glutamate + Orthophosphate + ADP <=> L-Glutamyl-tRNA(Gln) + L-Glutamine + ATP + H2O (R03905, EC 6.3.5.7). Catalysed by aspartyl-tRNA(Asn)/glutamyl-tRNA(Gln) amidotransferase subunit A: Hbal_1980; aspartyl-tRNA(Asn)/glutamyl-tRNA(Gln) amidotransferase subunit B: Hbal_1977; aspartyl-tRNA(Asn)/glutamyl-tRNA(Gln) amidotransferase subunit C: Hbal_1982.
  L-Glutamate => L-Glutamyl-tRNA(Glu). tRNA(Glu) + L-Glutamate + ATP <=> L-Glutamyl-tRNA(Glu) + Diphosphate + AMP (R05578, EC 6.1.1.17). Catalysed by glutamyl-tRNA synthetase: Hbal_1702, Hbal_1889.

## Other genes on the map
  Hbal_R0008: tRNA-Ala [K14218]
  Hbal_R0038: tRNA-Ala [K14218]
  Hbal_R0043: tRNA-Ala [K14218]
  Hbal_R0002: tRNA-Arg [K14219]
  Hbal_R0013: tRNA-Arg [K14219]
  Hbal_R0027: tRNA-Arg [K14219]
  Hbal_R0047: tRNA-Arg [K14219]
  Hbal_R0016: tRNA-Asn [K14220]
  Hbal_R0020: tRNA-Asp [K14221]
  Hbal_R0017: tRNA-Cys [K14222]
  Hbal_R0014: tRNA-Gln [K14223]
  Hbal_R0029: tRNA-Glu [K14224]
  Hbal_R0001: tRNA-Gly [K14225]
  Hbal_R0032: tRNA-Gly [K14225]
  Hbal_R0015: tRNA-His [K14226]
  Hbal_R0007: tRNA-Ile [K14227]
  Hbal_R0039: tRNA-Ile [K14227]
  Hbal_R0003: tRNA-Leu [K14228]
  Hbal_R0005: tRNA-Leu [K14228]
  Hbal_R0026: tRNA-Leu [K14228]
  Hbal_R0030: tRNA-Leu [K14228]
  Hbal_R0019: tRNA-Lys [K14229]
  Hbal_R0011: tRNA-Met [K14230]
  Hbal_R0035: tRNA-Met [K14230]
  Hbal_R0041: tRNA-Met [K14230]
  Hbal_R0042: tRNA-Met [K14230]
  Hbal_R0023: tRNA-Phe [K14231]
  Hbal_R0018: tRNA-Pro [K14232]
  Hbal_R0028: tRNA-Pro [K14232]
  Hbal_R0021: tRNA-Ser [K14233]
  Hbal_R0022: tRNA-Ser [K14233]
  Hbal_R0044: tRNA-Ser [K14233]
  Hbal_R0024: tRNA-Thr [K14234]
  Hbal_R0034: tRNA-Thr [K14234]
  Hbal_R0031: tRNA-Trp [K14235]
  Hbal_R0033: tRNA-Tyr [K14236]
  Hbal_R0025: tRNA-Val [K14237]
  Hbal_R0045: tRNA-Val [K14237]
